# Protein biosynthesis > translation elongation > eEF1 aminoacyl-tRNA binding factor activity > eEF1B eEF1A-GDP-recycling complex > component eEF1B-beta/-delta

Organism: Cardamine hirsuta
Source: MapMan bin assignment (PLAZA 5.0)

Genes assigned to this bin (4):
CARHR029200 CARHR201010 CARHR193390 CARHR108590

Identifier: 17.5.1.2.1
Parent bin: Protein biosynthesis > translation elongation > eEF1 aminoacyl-tRNA binding factor activity > eEF1B eEF1A-GDP-recycling complex
